A KEGG organism pathway
Organism: Weissella viridescens (Prokaryotes > Bacteria > Bacilli > Weissella)
Projected from a reference pathway through KEGG orthologs, so not all of it need apply to this organism.

Reactions:
- Phosphatidate => CDP-diacylglycerol. CTP + Phosphatidate <=> Diphosphate + CDP-diacylglycerol (R01799, EC 2.7.7.41). Catalysed by phosphatidate cytidylyltransferase: IE337_06830.
- 1,2-Diacyl-sn-glycerol => Phosphatidate. ATP + 1,2-Diacyl-sn-glycerol <=> ADP + Phosphatidate (R02240, EC 2.7.1.107). Catalysed by diacylglycerol kinase (ATP): IE337_05600.
- sn-Glycero-3-phosphocholine => sn-Glycerol 3-phosphate + Choline. sn-Glycero-3-phosphocholine + H2O <=> Choline + sn-Glycerol 3-phosphate (R01030, EC 3.1.4.46). Catalysed by glycerophosphoryl diester phosphodiesterase: IE337_01490, IE337_06150.
- sn-Glycerol 3-phosphate <=> Glycerone phosphate. sn-Glycerol 3-phosphate + NAD+ <=> Glycerone phosphate + NADH + H+ (R00842, EC 1.1.1.94). Catalysed by glycerol-3-phosphate dehydrogenase (NAD(P)+): IE337_06450.
- 1-Acyl-sn-glycerol 3-phosphate => Phosphatidate. Phosphatidate + CoA <=> 1-Acyl-sn-glycerol 3-phosphate + Acyl-CoA (R02241, EC 2.3.1.51). Catalysed by 1-acyl-sn-glycerol-3-phosphate acyltransferase: IE337_05365.
- sn-Glycerol 3-phosphate <=> Glycerone phosphate. sn-Glycerol 3-phosphate + NADP+ <=> Glycerone phosphate + NADPH + H+ (R00844, EC 1.1.1.94). Catalysed by glycerol-3-phosphate dehydrogenase (NAD(P)+): IE337_06450.
- sn-Glycerol 3-phosphate => CDP-glycerol. CTP + sn-Glycerol 3-phosphate <=> Diphosphate + CDP-glycerol (R00856, EC 2.7.7.39). Catalysed by glycerol-3-phosphate cytidylyltransferase: tagD (IE337_05460).
- sn-Glycerol 3-phosphate => 1-Acyl-sn-glycerol 3-phosphate. Acyl phosphate + sn-Glycerol 3-phosphate <=> 1-Acyl-sn-glycerol 3-phosphate + Orthophosphate (R12241, EC 2.3.1.275). Catalysed by acyl phosphate:glycerol-3-phosphate acyltransferase: plsY (IE337_03700).
- sn-Glycero-3-phosphoethanolamine => Ethanolamine + sn-Glycerol 3-phosphate. sn-Glycero-3-phosphoethanolamine + H2O <=> Ethanolamine + sn-Glycerol 3-phosphate (R01470, EC 3.1.4.46). Catalysed by glycerophosphoryl diester phosphodiesterase: IE337_01490, IE337_06150.
- CDP-diacylglycerol => Phosphatidylglycerophosphate. CDP-diacylglycerol + sn-Glycerol 3-phosphate <=> CMP + Phosphatidylglycerophosphate (R01801, EC 2.7.8.5). Catalysed by CDP-diacylglycerol---glycerol-3-phosphate 3-phosphatidyltransferase: pgsA (IE337_05520).
- Phosphatidylglycerophosphate => Phosphatidylglycerol. Phosphatidylglycerophosphate + H2O <=> Phosphatidylglycerol + Orthophosphate (R02029, EC 3.1.3.27). Catalysed by phosphatidylglycerophosphatase: IE337_02315.
- Phosphatidylglycerol => Cardiolipin. 2 Phosphatidylglycerol <=> Cardiolipin + Glycerol (R07390, EC 2.7.8.-). Catalysed by cardiolipin synthase A/B: cls (IE337_05540).

This pathway is Glycerophospholipid metabolism - Weissella viridescens.
KEGG pathway wvr00564
Class: Metabolism > Lipid metabolism
